Organism: Medicago truncatula. PlantSEED functional roles with their genes and reactions; genes were assigned by protein similarity to curated Arabidopsis enzymes.

Ribulose bisphosphate carboxylase large chain (EC 4.1.1.39)
  genes: Medtr3g035680.1, Medtr6g055010.1, Medtr7g117930.1, Medtr7g033770.1, Medtr4g051270.1, Medtr7g021770.1, Medtr5g075460.1, Medtr7g084780.1, Medtr2176s0010.1, Medtr0002s0660.1, Medtr3g035490.1
  O2 + D-Ribulose 1,5-bisphosphate => 2 H+ + 3-Phosphoglycerate + 2-Phosphoglycolate
  H2O + CO2 + D-Ribulose 1,5-bisphosphate <=> 2 H+ + 2 3-Phosphoglycerate
Ribulose bisphosphate carboxylase small chain (EC 4.1.1.39)
  genes: Medtr6g018310.1, Medtr7g007210.1, Medtr7g007230.1, Medtr7g007220.1, Medtr7g007120.1, Medtr7g007200.1, Medtr4g127870.1, Medtr6g018300.1
  O2 + D-Ribulose 1,5-bisphosphate => 2 H+ + 3-Phosphoglycerate + 2-Phosphoglycolate
  H2O + CO2 + D-Ribulose 1,5-bisphosphate <=> 2 H+ + 2 3-Phosphoglycerate
D-glycerate 3-kinase (EC 2.7.1.31), plant type
  genes: Medtr2g102510.1
  ATP + Glycerate <=> ADP + H+ + 3-Phosphoglycerate
Glutamate-glyoxylate aminotransferase (EC 2.6.1.4)
  genes: Medtr5g033230.1
  2-Oxoglutarate + Glycine <=> L-Glutamate + Glyoxalate
L-alanine:glyoxylate aminotransferase (EC 2.6.1.44)
  genes: Medtr5g033230.1, Medtr3g465800.1, Medtr7g072420.1, Medtr8g091660.1, Medtr5g094410.1, Medtr3g053890.2, Medtr5g067370.1, Medtr5g090070.1
  2-Oxoglutarate + Glycine <=> L-Glutamate + Glyoxalate
  L-Alanine + Glyoxalate <=> Pyruvate + Glycine
Glycolate oxidase (EC 1.1.3.15)
  genes: Medtr2g070420.2, Medtr1g072440.1
  O2 + Glycolate => H2O2 + Glyoxalate
Serine--glyoxylate aminotransferase (EC 2.6.1.45)
  genes: Medtr5g094410.1, Medtr3g053890.2, Medtr5g067370.1, Medtr5g090070.1
  Glyoxalate + L-Serine <=> Glycine + Hydroxypyruvate
NADH-dependent hydroxypyruvate reductase (EC 1.1.1.29)
  genes: Medtr1g112510.1
  NAD + Glycerate <=> NADH + H+ + Hydroxypyruvate
5,10-methenyltetrahydrofolate to 5-formyltetrahydrofolate hydrolase
  genes: Medtr5g030950.1, Medtr5g067060.1, Medtr3g073470.1, Medtr2g006570.4, Medtr3g084310.1, Medtr8g081510.1, Medtr2g018290.1, Medtr7g108420.1
  H2O + 5-10-Methenyltetrahydrofolate <=> H+ + 5-Formyltetrahydrofolate
Phosphoglycolate phosphatase (EC 3.1.3.18)
  genes: Medtr2g027270.1, Medtr7g080530.1
  H2O + 2-Phosphoglycolate => Phosphate + Glycolate
Serine hydroxymethyltransferase (EC 2.1.2.1)
  genes: Medtr5g030950.1, Medtr5g067060.1, Medtr3g073470.1, Medtr2g006570.4, Medtr3g084310.1, Medtr8g081510.1, Medtr2g018290.1, Medtr7g108420.1
  H2O + Glycine + 5-10-Methylenetetrahydrofolate <=> L-Serine + Tetrahydrofolate
Aminomethyltransferase (glycine cleavage system T protein) (EC 2.1.2.10)
  genes: Medtr4g132360.1
  NAD + Glycine + Tetrahydrofolate <=> NADH + CO2 + NH3 + 5-10-Methylenetetrahydrofolate
Dihydrolipoamide dehydrogenase of glycine cleavage system, L protein (EC 1.8.1.4)
  genes: Medtr4g123070.1
  NAD + Glycine + Tetrahydrofolate <=> NADH + CO2 + NH3 + 5-10-Methylenetetrahydrofolate
Glycine cleavage system H protein
  genes: Medtr5g014260.1, Medtr4g084110.1
  NAD + Glycine + Tetrahydrofolate <=> NADH + CO2 + NH3 + 5-10-Methylenetetrahydrofolate
Glycine dehydrogenase [decarboxylating] (glycine cleavage system P protein) (EC 1.4.4.2)
  genes: Medtr1g016230.1
  NAD + Glycine + Tetrahydrofolate <=> NADH + CO2 + NH3 + 5-10-Methylenetetrahydrofolate

PlantSEED subsystem: Photorespiration (oxidative C2 cycle).
Class: Central Carbon
MetaCyc pathways covered: photorespiration